Organism: Limnochorda pilosa. Proteins placed by automatic annotation (unreviewed entries).

Sub-pathway: D-glyceraldehyde 3-phosphate and glycerone phosphate from D-glucose
Step 3 of 4: 6-phosphofructokinase (EC 2.7.1.11). Genes: pfkA (LIP_2525, A0A0K2SMM1)
  beta-D-fructose 6-phosphate + ATP = beta-D-fructose 1,6-bisphosphate + ADP + H(+) [RHEA:16109]

Sub-pathway: D-glyceraldehyde 3-phosphate from glycerone phosphate
Step 1 of 1: triose-phosphate isomerase (EC 5.3.1.1). Genes: tpiA (LIP_1288, A0A0K2SJ91)
  D-glyceraldehyde 3-phosphate = dihydroxyacetone phosphate [RHEA:18585]

Sub-pathway: pyruvate from D-glyceraldehyde 3-phosphate
Step 2 of 5: phosphoglycerate kinase (EC 2.7.2.3). Genes: pgk (LIP_1287, A0A0K2SJZ4)
  (2R)-3-phosphoglycerate + ATP = (2R)-3-phospho-glyceroyl phosphate + ADP [RHEA:14801]
Step 4 of 5: phosphopyruvate hydratase (EC 4.2.1.11). Genes: eno (LIP_1289, A0A0K2SJ66)
  (2R)-2-phosphoglycerate = phosphoenolpyruvate + H2O [RHEA:10164]
Step 5 of 5: pyruvate kinase (EC 2.7.1.40). Genes: LIP_1440 (A0A0K2SKC8)
  pyruvate + ATP = phosphoenolpyruvate + ADP + H(+) [RHEA:18157]

Not placed at a step:
Other members. Genes: LIP_0489 (A0A0K2SGV4), LIP_0496 (A0A0K2SGW6)

Pathway: glycolysis (carbohydrate degradation) in Limnochorda pilosa.
